DTDP-L-rhamnose biosynthesis in Rhizobacter gummiphilus

Class: Carbohydrate biosynthesis. Proteins placed by automatic annotation (unreviewed entries).

Member: dTDP-4-dehydrorhamnose 3,5-epimerase (EC 5.1.3.13). Genes: A4W93_15760 (A0A1W6LAA7), A4W93_23455 (A0A1W6LEG4)
  dTDP-4-dehydro-6-deoxy-alpha-D-glucose = dTDP-4-dehydro-beta-L-rhamnose [RHEA:16969]
Member: dTDP-4-dehydrorhamnose reductase (EC 1.1.1.133). Genes: A4W93_23445 (A0A1W6LEN2)
  dTDP-beta-L-rhamnose + NADP(+) = dTDP-4-dehydro-beta-L-rhamnose + NADPH + H(+) [RHEA:21796]
